Organism: Vibrio comitans NBRC 102076. Proteins placed by automatic annotation (unreviewed entries).

Sub-pathway: GMP from XMP (L-Gln route)
Step 1 of 1: GMP synthase (glutamine-hydrolyzing) (EC 6.3.5.2). Genes: guaA (VCO01S_08440, A0A4Y3IJL1)
  XMP + L-glutamine + ATP + H2O = GMP + L-glutamate + AMP + diphosphate + 2 H(+) [RHEA:11680]

Pathway: GMP biosynthesis (purine metabolism) in Vibrio comitans NBRC 102076.
